One subsystem of AGORA2 Dermacoccus nishinomiyaensis DSM 20448, a genome-scale metabolic model of Dermacoccus nishinomiyaensis DSM 20448, version 2.01: 3 reactions and 4 genes.

- 2 H+ + 2 superoxide → Hydrogen peroxide + O2 in the cytosol. Superoxide Dismutase (EC 1.15.1.1), encoded by g.244937.CDS.2677.
- Hydrogen peroxide + Reduced thioredoxin → 2 H2O + Oxidized thioredoxin in the cytosol. hydrogen peroxide reductase (thioredoxin) (EC 1.11.1.7), encoded by g.244937.CDS.2282 or g.244937.CDS.505.
- 2 Hydrogen peroxide → 2 H2O + O2 in the cytosol. Hydrogen-Peroxide:Hydrogen-Peroxide Oxidoreductase Ec:1.11.1.6, encoded by g.244937.CDS.180 or g.244937.CDS.180.

Subsystem: ROS detoxification